NAD biosynthesis in Zoogloeaceae bacteirum Par-f-2

Genome GCA_003054515.1 (Betaproteobacteria); 6 of 9 orthologous groups present.

- NadB, Aspartate oxidase (COG0029; EC 1.4.3.16): C3497_05485 (AVZ78948.1, 525 aa)
  L-aspartate + O2 = iminosuccinate + H2O2
- NadA, Quinolinate synthase (COG0379; EC 2.5.1.72): C3497_02345 (AVZ78437.1, 366 aa)
  iminosuccinate + dihydroxyacetone phosphate = quinolinate + phosphate + 2 H2O + H(+)
- NadC, Nicotinate-nucleotide pyrophosphorylase (COG0157; EC 2.4.2.19): C3497_04965 (AVZ80665.1, 281 aa)
  nicotinate beta-D-ribonucleotide + CO2 + diphosphate = quinolinate + 5-phospho-alpha-D-ribose 1-diphosphate + 2 H(+)
- NadD, Nicotinate mononucleotide adenylyltransferase (COG1057; EC 2.7.7.18): C3497_01400 (AVZ78270.1, 225 aa)
  nicotinate beta-D-ribonucleotide + ATP + H(+) = deamido-NAD(+) + diphosphate
- NadE, NAD+ synthase (COG0171; EC 6.3.1.5): C3497_11805 (AVZ80036.1, 538 aa)
  deamido-NAD(+) + NH4(+) + ATP = AMP + diphosphate + NAD(+) + H(+)
- PncC, Nicotinamide mononucleotide deamidase (COG1546; EC 3.5.1.42): C3497_13635 (AVZ80347.1, 168 aa)
  beta-nicotinamide D-ribonucleotide + H2O = nicotinate beta-D-ribonucleotide + NH4(+)
Not found in this genome: PncB (COG1488), NadR (COG1056), NadR3 (COG3172)
